# Multi-process regulation > ppGpp (hyperphosphorylated guanylate) signalling > ppGpp hydrolase (RSH1)

Organism: Helianthus annuus
Source: MapMan bin assignment (PLAZA 5.0)

Genes assigned to this bin (2):
- HanXRQChr15g0465121
- HanXRQChr01g0000981

Identifier: 27.13.3
Parent bin: Multi-process regulation > ppGpp (hyperphosphorylated guanylate) signalling
